MapMan bin: Protein biosynthesis > organelle machinery > plastidial ribosome > plastidial ribosome-associated proteins
Species: Trochodendron aralioides
Database: MapMan bin assignment (PLAZA 5.0)
Identifier: 17.7.2.3
Parent bin: Protein biosynthesis > organelle machinery > plastidial ribosome
Child terms with annotated genes: Protein biosynthesis > organelle machinery > plastidial ribosome > plastidial ribosome-associated proteins > hibernation-promoting factor (PSRP1) (1); Protein biosynthesis > organelle machinery > plastidial ribosome > plastidial ribosome-associated proteins > ribosome biogenesis factor (PAC) (1); Protein biosynthesis > organelle machinery > plastidial ribosome > plastidial ribosome-associated proteins > ribosome biogenesis factor (CRASS) (2); Protein biosynthesis > organelle machinery > plastidial ribosome > plastidial ribosome-associated proteins > ribosome biogenesis factor (RsgA) (1); Protein biosynthesis > organelle machinery > plastidial ribosome > plastidial ribosome-associated proteins > ribosome biogenesis factor (CGL20) (2); Protein biosynthesis > organelle machinery > plastidial ribosome > plastidial ribosome-associated proteins > ribosome biogenesis factor (RBF1) (1); Protein biosynthesis > organelle machinery > plastidial ribosome > plastidial ribosome-associated proteins > ribosome biogenesis GTPase (RgbA) (1)

Protein biosynthesis > organelle machinery > plastidial ribosome > plastidial ribosome-associated proteins > hibernation-promoting factor (PSRP1) (1):
TAR375G0796

Protein biosynthesis > organelle machinery > plastidial ribosome > plastidial ribosome-associated proteins > ribosome biogenesis factor (PAC) (1):
- TAR633G0970

Protein biosynthesis > organelle machinery > plastidial ribosome > plastidial ribosome-associated proteins > ribosome biogenesis factor (CRASS) (2):
- TAR629G0556
- TAR371G1159

Protein biosynthesis > organelle machinery > plastidial ribosome > plastidial ribosome-associated proteins > ribosome biogenesis factor (RsgA) (1):
- TAR622G1129

Protein biosynthesis > organelle machinery > plastidial ribosome > plastidial ribosome-associated proteins > ribosome biogenesis factor (CGL20) (2):
TAR624G1380, TAR636G2025

Protein biosynthesis > organelle machinery > plastidial ribosome > plastidial ribosome-associated proteins > ribosome biogenesis factor (RBF1) (1):
TAR381G1606

Protein biosynthesis > organelle machinery > plastidial ribosome > plastidial ribosome-associated proteins > ribosome biogenesis GTPase (RgbA) (1):
TAR624G1402
